Organism: Ectopseudomonas guguanensis. Proteins placed by automatic annotation (unreviewed entries).

Sub-pathway: isopentenyl diphosphate from 1-deoxy-D-xylulose 5-phosphate
Step 1 of 6: 1-deoxy-D-xylulose-5-phosphate reductoisomerase (EC 1.1.1.267). Genes: dxr (SAMN05216213_107189, A0A1H0WMX9)
  2-C-methyl-D-erythritol 4-phosphate + NADP(+) = 1-deoxy-D-xylulose 5-phosphate + NADPH + H(+) [RHEA:13717]
Step 2 of 6: 2-C-methyl-D-erythritol 4-phosphate cytidylyltransferase (EC 2.7.7.60). Genes: ispD (SAMN05216213_107205, A0A1H0WNF0)
  2-C-methyl-D-erythritol 4-phosphate + CTP + H(+) = 4-CDP-2-C-methyl-D-erythritol + diphosphate [RHEA:13429]
Step 3 of 6: 4-(cytidine 5'-diphospho)-2-C-methyl-D-erythritol kinase (EC 2.7.1.148). Genes: ispE (SAMN05216213_10225, A0A1H0M8U5)
  4-CDP-2-C-methyl-D-erythritol + ATP = 4-CDP-2-C-methyl-D-erythritol 2-phosphate + ADP + H(+) [RHEA:18437]
Step 4 of 6: 2-C-methyl-D-erythritol 2,4-cyclodiphosphate synthase (EC 4.6.1.12). Genes: ispF (SAMN05216213_107210, A0A1H0WNM9)
  4-CDP-2-C-methyl-D-erythritol 2-phosphate = 2-C-methyl-D-erythritol 2,4-cyclic diphosphate + CMP [RHEA:23864]
Step 5 of 6: (E)-4-hydroxy-3-methylbut-2-enyl-diphosphate synthase (flavodoxin) (EC 1.17.7.3). Genes: ispG (SAMN05216213_10997, A0A1H0X3T3)
  (2E)-4-hydroxy-3-methylbut-2-enyl diphosphate + oxidized [flavodoxin] + H2O + 2 H(+) = 2-C-methyl-D-erythritol 2,4-cyclic diphosphate + reduced [flavodoxin] [RHEA:43604]
Step 6 of 6: 4-hydroxy-3-methylbut-2-enyl diphosphate reductase (EC 1.17.7.4). Genes: ispH (SAMN05216213_10299, A0A1H0MIP0)
  isopentenyl diphosphate + 2 oxidized [2Fe-2S]-[ferredoxin] + H2O = (2E)-4-hydroxy-3-methylbut-2-enyl diphosphate + 2 reduced [2Fe-2S]-[ferredoxin] + 2 H(+) [RHEA:24488]
  dimethylallyl diphosphate + 2 oxidized [2Fe-2S]-[ferredoxin] + H2O = (2E)-4-hydroxy-3-methylbut-2-enyl diphosphate + 2 reduced [2Fe-2S]-[ferredoxin] + 2 H(+) [RHEA:24825]

Pathway: isopentenyl diphosphate biosynthesis via DXP pathway (isoprenoid biosynthesis) in Ectopseudomonas guguanensis.
